spermine and spermidine degradation III

Organism: Cicer arietinum ICC4958
Source: Carietinum_icc4958Cyc enzyme list, placed on PMN pathways by enzyme name (computationally predicted pathway/genome database)

Identifier: PWY-6441
Synonyms: polyamine degradation III
Pathway class: Spermine and Spermidine Degradation
Evidence in the reference record: computational

Summary (from the reference record of this pathway):
General Background Polyamines are widespread in both prokaryotes and eukaryotes, with spermine, spermidine, and putrescine being the most abundant ones. Polyamines play important roles in cell growth and differentiation, in responses to abiotic stress such as potassium deficiency, osmotic shock, drought and salt stress, and in plant-pathogen interactions. In plants, polyamines can be degraded via two routes, the so-called terminal catabolic pathway and the back-conversion pathway. In both cases, H2O2 was produced as a by-product. In the terminal catabolic pathway, plant apoplastic polyamine oxidases (PAOs) oxidize spermine and spermidine to 1,3-diaminopropane, H2O2 and the corresponding aminoaldehydes. These compounds cannot be converted directly to other polyamines. Therefore, this route is referred to as the terminal catabolic pathway [PMID 16406305]. In the back-conversion pathway, polyamines are interconverted. The peroxisome-localized PAOs oxidize spermine to spermidine, and consequently oxidize spermidine to putrescine [PMID 18583528]. Putrescine can be further degraded by putrescine oxidase (see putrescine degradation IV). About This Pathway In the back-conversion pathway, unlike in mammals where acetyl-derivatives of spermine and spemidine are the best substrates of PAOs, the plant PAOs characterized so far act much better on spermine and/or spermidine than their acetyl-derivatives [PMID 18583528, 18703589, 16778015].

Reaction steps:
1. spermine + dioxygen + H2O => spermidine + 3-aminopropanal + hydrogen peroxide (EC 1.5.3.17, 1.5.3.16; RXN-9015)
   enzyme: spermine oxidase, encoded by Ca_12844, Ca_19929, Ca_00048, Ca_24194, Ca_24274, Ca_15327, Ca_28186, Ca_08670, Ca_03058, Ca_18581
2. spermidine + dioxygen + H2O => putrescine + 3-aminopropanal + hydrogen peroxide (EC 1.5.3.17; RXN-12089)
   enzyme: spermidine oxidase, encoded by Ca_12844, Ca_19929, Ca_00048, Ca_24194, Ca_24274, Ca_15327, Ca_28186, Ca_08670, Ca_03058, Ca_18581

Genes (10): Ca_12844, Ca_19929, Ca_00048, Ca_24194, Ca_24274, Ca_15327, Ca_28186, Ca_08670, Ca_03058, Ca_18581
